Membrane bioenergetics in Alicyclobacillus ferrooxydans TC 34
Subsystem of EMBL GEMs Alicyclobacillus ferrooxydans TC 34, a genome-scale metabolic model of Alicyclobacillus ferrooxydans TC 34. It holds 5 reactions and 12 genes.
The model file names no subsystems; reactions are grouped by the subsystem or pathway that their identifiers have in BiGG, VMH, KEGG or MetaCyc, so a group may be only a fragment of its pathway.

- FMN + H+ + NADPH -> NADP+ + Flavin mononucleotide reduced in the cytosol. FMN reductase  NADPH dependent, no gene assigned.
- 2 H+ [cytosol] + 0.5 O2 [cytosol] + Menaquinol 7 [cytosol] -> H2O [cytosol] + 2 H+ [extracellular space] + Menaquinone 7 [cytosol]. Menaquinol oxidase  71 protons, encoded by (WP_054967776.1 and WP_054967777.1) or (WP_054968551.1 and WP_054968552.1).
- H+ + NADH + Menaquinone 7 -> NAD+ + Menaquinol 7 in the cytosol. NADH dehydrogenase  Menaquinone 7  no proton, encoded by WP_083486621.1.
- 4 H+ [cytosol] + 0.5 O2 [cytosol] + Menaquinol 7 [cytosol] -> H2O [cytosol] + 4 H+ [extracellular space] + Menaquinone 7 [cytosol]. Menauinol oxidase  72 protons, encoded by WP_054968196.1 and WP_054968220.1 and WP_054971315.1 and WP_054971330.1.
- 2 H+ [cytosol] + Nitrate [cytosol] + Menaquinol 7 [cytosol] -> H2O [cytosol] + Nitrite [cytosol] + 2 H+ [extracellular space] + Menaquinone 7 [cytosol]. Nitrate reductase, encoded by WP_054968654.1 and WP_054968655.1 and WP_083486071.1.